Pathway: Pinene, camphor and geraniol degradation - Roseicyclus elongatus
KEGG pathway red00907
Organism: Roseicyclus elongatus (Prokaryotes > Bacteria > Alphaproteobacteria > Roseicyclus)
Genes are placed on KEGG's reference pathway by orthology. The organism may not use every step.
Class: Metabolism > Metabolism of terpenoids and polyketides

[Reactions]
  3-Hydroxy-3-(4-methylpent-3-en-1-yl)glutaryl-CoA => 7-Methyl-3-oxo-6-octenoyl-CoA. 3-Hydroxy-3-(4-methylpent-3-en-1-yl)glutaryl-CoA <=> 7-Methyl-3-oxo-6-octenoyl-CoA + Acetate (R08090, EC 4.1.3.4). Catalysed by hydroxymethylglutaryl-CoA lyase: roselon_02208, roselon_00201.
  (2E)-5-Methylhexa-2,4-dienoyl-CoA => 3-Hydroxy-5-methylhex-4-enoyl-CoA. (2E)-5-Methylhexa-2,4-dienoyl-CoA + H2O <=> 3-Hydroxy-5-methylhex-4-enoyl-CoA (R08093, EC 4.2.1.17). Catalysed by 3-hydroxyacyl-CoA dehydrogenase / enoyl-CoA hydratase / 3-hydroxybutyryl-CoA epimerase: roselon_03627.
  3-Hydroxy-5-methylhex-4-enoyl-CoA => 5-Methyl-3-oxo-4-hexenoyl-CoA. 3-Hydroxy-5-methylhex-4-enoyl-CoA + NAD+ <=> 5-Methyl-3-oxo-4-hexenoyl-CoA + NADH + H+ (R08094, EC 1.1.1.35). Catalysed by 3-hydroxyacyl-CoA dehydrogenase / enoyl-CoA hydratase / 3-hydroxybutyryl-CoA epimerase: roselon_03627.
  cis-2-Methyl-5-isopropylhexa-2,5-dienoyl-CoA => 3-Hydroxy-2,6-dimethyl-5-methylene-heptanoyl-CoA. cis-2-Methyl-5-isopropylhexa-2,5-dienoyl-CoA + H2O <=> 3-Hydroxy-2,6-dimethyl-5-methylene-heptanoyl-CoA (R06411, EC 4.2.1.17). Catalysed by 3-hydroxyacyl-CoA dehydrogenase / enoyl-CoA hydratase / 3-hydroxybutyryl-CoA epimerase: roselon_03627.
  trans-2-Methyl-5-isopropylhexa-2,5-dienoyl-CoA => 3-Hydroxy-2,6-dimethyl-5-methylene-heptanoyl-CoA. trans-2-Methyl-5-isopropylhexa-2,5-dienoyl-CoA + H2O <=> 3-Hydroxy-2,6-dimethyl-5-methylene-heptanoyl-CoA (R06412, EC 4.2.1.17). Catalysed by 3-hydroxyacyl-CoA dehydrogenase / enoyl-CoA hydratase / 3-hydroxybutyryl-CoA epimerase: roselon_03627.
